Glycerophospholipid metabolism in Photobacterium lipolyticum

Class: Membrane lipid metabolism. Proteins placed by automatic annotation (unreviewed entries).

Member: glycerol-3-phosphate dehydrogenase [NAD(P)(+)] (EC 1.1.1.94); glycerol-3-phosphate dehydrogenase (NAD(+)) (EC 1.1.1.8). Genes: gpsA (C9I89_11400, A0A2T3MY84)
  sn-glycerol 3-phosphate + NAD(+) = dihydroxyacetone phosphate + NADH + H(+) [RHEA:11092]
  sn-glycerol 3-phosphate + NADP(+) = dihydroxyacetone phosphate + NADPH + H(+) [RHEA:11096]
